MapMan bin: Coenzyme metabolism > molybdenum cofactor biosynthesis > precursor Z biosynthesis
Species: Allium sativum
Database: MapMan bin assignment (PLAZA 5.0)
Identifier: 7.1.1
Parent bin: Coenzyme metabolism > molybdenum cofactor biosynthesis
Child terms with annotated genes: Coenzyme metabolism > molybdenum cofactor biosynthesis > precursor Z biosynthesis > cyclic pyranopterin monophosphate synthase (CNX2) (2); Coenzyme metabolism > molybdenum cofactor biosynthesis > precursor Z biosynthesis > accessory protein (CNX3) (2)

Coenzyme metabolism > molybdenum cofactor biosynthesis > precursor Z biosynthesis > cyclic pyranopterin monophosphate synthase (CNX2) (2):
Asa2G06639, Asa2G06640

Coenzyme metabolism > molybdenum cofactor biosynthesis > precursor Z biosynthesis > accessory protein (CNX3) (2):
- Asa1G02973
- Asa7G04473
